AGORA2 Klebsiella oxytoca ERR2221399: Tyrosine metabolism
Organism: Klebsiella oxytoca ERR2221399
13 reactions and 24 genes.
Reactions are grouped by the subsystem they have in other AGORA2 strains.

reaction | equation | compartment | EC | gene rule | PMID
3HPHACOX: 3-Hydroxyphenylacetate,NADH:oxygen oxidoreductase (3-hydroxylating) | 3-Hydroxyphenylacetate + H+ + NADH + O2 -> (3,4-dihydroxyphenyl)acetate + H2O + NAD+ | cytoplasm | 1.14.13.3 | ERR2221399.contigs.RAST.CDS.3750 or ERR2221399.contigs.RAST.CDS.3861 | -
DHPDO: 3,4-dihydroxyphenylacetate 2,3-dioxygenase | (3,4-dihydroxyphenyl)acetate + O2 -> 5-Carboxymethyl-2-hydroxymuconate semialdehyde + H+ | cytoplasm | 1.13.11.15 | ERR2221399.contigs.RAST.CDS.3855 | -
4C2HM6SADH: 4 carboxy 2 hydroxymuconate 6 semialdehyde dehydrogenase | 5-Carboxymethyl-2-hydroxymuconate semialdehyde + H2O + NAD+ -> 5-Carboxymethyl-2-hydroxymuconate + 2 H+ + NADH | cytoplasm | 1.1.1.312 | ERR2221399.contigs.RAST.CDS.3854 | -
5CM2HMUDI: 5 carboxymethyl 2 hydroxymuconate delta isomerase | 5-Carboxymethyl-2-hydroxymuconate <-> 5-Carboxy-2-oxohept-3-enedioate | cytoplasm | 5.3.3.10 | ERR2221399.contigs.RAST.CDS.3856 | -
5C2O3EDDC: 5 carboxy 2 oxohept 3 enedioate decarboxylation | 5-Carboxy-2-oxohept-3-enedioate + H+ -> 2-Hydroxyhepta-2-4-dienedioate + CO2 | cytoplasm | 4.1.1.68 | ERR2221399.contigs.RAST.CDS.3852 or ERR2221399.contigs.RAST.CDS.3853 | -
HHDDI: 2-hydroxyhepta-2,4-diene-1,7-dioate isomerase | 2-Hydroxyhepta-2-4-dienedioate <-> 2-Oxohept-3-ene-1,7-dioate | cytoplasm | 4.1.1.68 | ERR2221399.contigs.RAST.CDS.3853 or ERR2221399.contigs.RAST.CDS.3852 | -
OHEDH: 2-oxo-hept-3-ene-1,7-dioate hydratase | 2-Oxohept-3-ene-1,7-dioate + H2O -> 2,4-Dihydroxyhept-2-enedioate | cytoplasm | 4.2.1.- | ERR2221399.contigs.RAST.CDS.3857 | -
4HP34DHPD: 4-hydroxyphenylacetate,nadh[c]:oxygen oxidoreductase (3-hydroxylating) | 4-hydroxyphenylacetate + H+ + NADH + O2 -> (3,4-dihydroxyphenyl)acetate + H2O + NAD+ | cytoplasm | 1.14.13.3 | ERR2221399.contigs.RAST.CDS.3861 or ERR2221399.contigs.RAST.CDS.3750 | -
PPND: prephenate dehydrogenase | NAD+ + Prephenate -> 3-(4-hydroxyphenyl)pyruvate + CO2 + NADH | cytoplasm | 1.3.1.12 | ERR2221399.contigs.RAST.CDS.88 | -
34HPPOR: 4-Hydroxyphenylpyruvate:Oxygen Oxidoreductase | 3-(4-hydroxyphenyl)pyruvate + O2 -> CO2 + homogentisate | cytoplasm | 1.13.11.27 | ERR2221399.contigs.RAST.CDS.1115 or ERR2221399.contigs.RAST.CDS.5026 or ERR2221399.contigs.RAST.CDS.5027 | -
TYRTA: Tyrosine Transaminase | 2-Oxoglutarate + L-tyrosine <-> 3-(4-hydroxyphenyl)pyruvate + L-glutamate | cytoplasm | 2.6.1.1, 2.6.1.5, 2.6.1.57, 2.6.1.9 | ERR2221399.contigs.RAST.CDS.3892 or ERR2221399.contigs.RAST.CDS.1346 or ERR2221399.contigs.RAST.CDS.203 or ERR2221399.contigs.RAST.CDS.1726 or ERR2221399.contigs.RAST.CDS.2951 or ERR2221399.contigs.RAST.CDS.4303 or ERR2221399.contigs.RAST.CDS.1708 or ERR2221399.contigs.RAST.CDS.4493 or ERR2221399.contigs.RAST.CDS.204 or ERR2221399.contigs.RAST.CDS.429 or (unknown gene and ERR2221399.contigs.RAST.CDS.1553) | -
PPND2: PrephenateNADP+ oxidoreductase(decarboxylating) | NADP+ + Prephenate -> 3-(4-hydroxyphenyl)pyruvate + CO2 + NADPH | cytoplasm | 1.3.1.13 | ERR2221399.contigs.RAST.CDS.88 | -
TYROXDAc: Tyramine:Oxygen Oxidoreductase (Deaminating) (Flavin-Containing) (Cytosol) | H2O + O2 + Tyramine -> (4-hydroxyphenyl)acetaldehyde + Hydrogen peroxide + Ammonium | cytoplasm | 1.4.3.21, 1.4.3.4, 1.4.9.2, 1.4.99.4 | ERR2221399.contigs.RAST.CDS.3330 | -

Genes: ERR2221399.contigs.RAST.CDS.1115, ERR2221399.contigs.RAST.CDS.5026, ERR2221399.contigs.RAST.CDS.5027, ERR2221399.contigs.RAST.CDS.3750, ERR2221399.contigs.RAST.CDS.3861, ERR2221399.contigs.RAST.CDS.3854, ERR2221399.contigs.RAST.CDS.3852, ERR2221399.contigs.RAST.CDS.3853, ERR2221399.contigs.RAST.CDS.3856, ERR2221399.contigs.RAST.CDS.3855, ERR2221399.contigs.RAST.CDS.3857, ERR2221399.contigs.RAST.CDS.88, ERR2221399.contigs.RAST.CDS.3330, ERR2221399.contigs.RAST.CDS.3892, ERR2221399.contigs.RAST.CDS.1346, ERR2221399.contigs.RAST.CDS.203, ERR2221399.contigs.RAST.CDS.1726, ERR2221399.contigs.RAST.CDS.2951, ERR2221399.contigs.RAST.CDS.4303, ERR2221399.contigs.RAST.CDS.1708, ERR2221399.contigs.RAST.CDS.4493, ERR2221399.contigs.RAST.CDS.204, ERR2221399.contigs.RAST.CDS.429, ERR2221399.contigs.RAST.CDS.1553